AGORA2 Bacteroides ovatus ERR2221136: Transport, periplasmatic (part 1 of 2)
Organism: Bacteroides ovatus ERR2221136
317 reactions.

reaction | equation | compartment | EC | gene rule | PMID
12PPD_Stex: (S)-propane-1,2-diol diffusion extracellular to periplasm | (S)-propane-1,2-diol [extracellular space] ⇌ (S)-propane-1,2-diol [periplasm] | several | - | - | -
12PPDtpp: S-Propane-1,2-diol facilitated transport, periplasmatic | (S)-propane-1,2-diol [periplasm] ⇌ (S)-propane-1,2-diol [cytosol] | several | - | - | -
26DAP_Mtex: meso-2,6-Diaminoheptanedioate diffusion extracellular to periplasm | meso-2,6-Diaminoheptanedioate [extracellular space] ⇌ meso-2,6-Diaminoheptanedioate [periplasm] | several | - | - | -
26DAPt2rpp: meso-2,6-Diaminoheptanedioate transport via proton symport, reversible, periplasmatic | meso-2,6-Diaminoheptanedioate [periplasm] + H+ [periplasm] ⇌ meso-2,6-Diaminoheptanedioate [cytosol] + H+ [cytosol] | several | - | - | -
2OBUTtex: 2-Oxobutanoate diffusion extracellular to periplasm | 2-Oxobutanoate [extracellular space] ⇌ 2-Oxobutanoate [periplasm] | several | - | - | -
2OBUTt2rpp: 2-Oxobutanoate transport via proton symport, reversible, periplasmatic | 2-Oxobutanoate [periplasm] + H+ [periplasm] ⇌ 2-Oxobutanoate [cytosol] + H+ [cytosol] | several | - | - | -
2OMFUCtex: 2-o-methylfucose (rare sugar in rhamnogalacturonan II) diffusion extracellular to periplasm | 2-o-methylfucose (rare sugar in rhamnogalacturonan II) [extracellular space] ⇌ 2-o-methylfucose (rare sugar in rhamnogalacturonan II) [periplasm] | several | - | - | -
2OMXYLtex: 2-O-methylxylose (rare sugar in rhamnogalacturonan II) diffusion extracellular to periplasm | 2-O-methylxylose (rare sugar in rhamnogalacturonan II) [extracellular space] ⇌ 2-O-methylxylose (rare sugar in rhamnogalacturonan II) [periplasm] | several | - | - | -
3DDLHEPTtex: 3-deoxy-d-lyxo-heptulosaric acid (rare sugar in rhamnogalacturonan II) diffusion extracellular to periplasm | 3-deoxy-d-lyxo-heptulosaric acid (rare sugar in rhamnogalacturonan II) [extracellular space] ⇌ 3-deoxy-d-lyxo-heptulosaric acid (rare sugar in rhamnogalacturonan II) [periplasm] | several | - | - | -
4ABUTtex: 4-Aminobutanoate diffusion extracellular to periplasm | 4-Aminobutanoate [extracellular space] ⇌ 4-Aminobutanoate [periplasm] | several | - | - | -
ABUTt2rpp: Transport of 4-Aminobutyrate  via Proton Symport, Reversible, periplasmatic | 4-Aminobutanoate [periplasm] + H+ [periplasm] ⇌ 4-Aminobutanoate [cytosol] + H+ [cytosol] | several | - | - | -
ACERAtex: Aceric acid (3-C-carboxy-5-deoxy-l-xylose) (rare sugar in rhamnogalacturonan II) diffusion extracellular to periplasm | Aceric acid (3-C-carboxy-5-deoxy-l-xylose) (rare sugar in rhamnogalacturonan II) [extracellular space] ⇌ Aceric acid (3-C-carboxy-5-deoxy-l-xylose) (rare sugar in rhamnogalacturonan II) [periplasm] | several | - | - | -
ACGALGLCURtex: Dimer GalNAc-GlcA diffusion extracellular to periplasm | Dimer GalNAc-GlcA [extracellular space] ⇌ Dimer GalNAc-GlcA [periplasm] | several | - | - | -
ACGALIDOUR2Stex: Dimer GalNAc-IdoA2S diffusion extracellular to periplasm | Dimer GalNAc-IdoA2S [extracellular space] ⇌ Dimer GalNAc-IdoA2S [periplasm] | several | - | - | -
ACGALIDOURtex: Dimer GalNAc-IdoA diffusion extracellular to periplasm | Dimer GalNAc-IdoA [extracellular space] ⇌ Dimer GalNAc-IdoA [periplasm] | several | - | - | -
ACGALtex: N-acetyl-D-galactosamine diffusion extracellular to periplasm | N-acetyl-D-galactosamine [extracellular space] ⇌ N-acetyl-D-galactosamine [periplasm] | several | - | - | -
ACGALt2rpp: N-acetylgalactosamine reversible transport via proton symport, periplasmatic | N-acetyl-D-galactosamine [periplasm] + H+ [periplasm] ⇌ N-acetyl-D-galactosamine [cytosol] + H+ [cytosol] | several | - | - | -
ACGAMtex: N-acetyl-D-glucosamine diffusion extracellular to periplasm | N-acetyl-D-glucosamine [extracellular space] ⇌ N-acetyl-D-glucosamine [periplasm] | several | - | - | -
ACGAMtr2pp: acgam[c] transport via proton symport, periplasmatic | N-acetyl-D-glucosamine [periplasm] + H+ [periplasm] ⇌ N-acetyl-D-glucosamine [cytosol] + H+ [cytosol] | several | - | - | -
ACtex: acetate diffusion extracellular to periplasm | Acetate [extracellular space] ⇌ Acetate [periplasm] | several | - | - | -
ACt2rpp: Acetate Reversible Transport via Proton Symport, periplasmatic | Acetate [periplasm] + H+ [periplasm] ⇌ Acetate [cytosol] + H+ [cytosol] | several | - | - | -
ADEtex: Adenine diffusion extracellular to periplasm | Adenine [extracellular space] ⇌ Adenine [periplasm] | several | - | - | -
ADNtex: Adenosine diffusion extracellular to periplasm | Adenosine [extracellular space] ⇌ Adenosine [periplasm] | several | - | - | -
ADNCNT3tcpp: Adenosine Transport Cnt3, periplasmatic | Adenosine [periplasm] + H+ [periplasm] ⇌ Adenosine [cytosol] + H+ [cytosol] | several | - | - | -
ADOCBLtex: Adenosylcobalamin diffusion extracellular to periplasm | Adenosylcobalamin [extracellular space] ⇌ Adenosylcobalamin [periplasm] | several | - | - | -
ADOCBLabcpp: Adenosylcobalamin transport via ABC system, periplasmatic | Adenosylcobalamin [periplasm] + ATP [cytosol] + H2O [cytosol] → Adenosylcobalamin [cytosol] + ADP [cytosol] + H+ [cytosol] + phosphate [cytosol] | several | - | - | -
ALA_Ltex: L-alanine diffusion extracellular to periplasm | L-alanine [extracellular space] ⇌ L-alanine [periplasm] | several | - | - | -
ALAt2rpp: L-Alanine Reversible Transport via Proton Symport, periplasmatic | L-alanine [periplasm] + H+ [periplasm] ⇌ L-alanine [cytosol] + H+ [cytosol] | several | - | - | -
ALGINtex: Alginic acid, polymer of (LGulA)3 (ManA)3 diffusion extracellular to periplasm | Alginic acid, polymer of (LGulA)3 (ManA)3 [extracellular space] ⇌ Alginic acid, polymer of (LGulA)3 (ManA)3 [periplasm] | several | - | - | -
AMYLOPECT900tex: Amylopectin, 900 repeat units diffusion extracellular to periplasm | Amylopectin, 900 repeat units [extracellular space] ⇌ Amylopectin, 900 repeat units [periplasm] | several | - | - | -
AMYLOSE300tex: amylose (n=300 repeat units, alpha-1,4-glc) diffusion extracellular to periplasm | amylose (n=300 repeat units, alpha-1,4-glc) [extracellular space] ⇌ amylose (n=300 repeat units, alpha-1,4-glc) [periplasm] | several | - | - | -
APIO_Dtex: D-Apiose (rare sugar in rhamnogalacturonan II) diffusion extracellular to periplasm | D-Apiose (rare sugar in rhamnogalacturonan II) [extracellular space] ⇌ D-Apiose (rare sugar in rhamnogalacturonan II) [periplasm] | several | - | - | -
ARABINAN101tex: Arabinan, polymer of 1,5-a-L-linked arabinofuranose units substituted by 1,3 or 1,2 linked branches, MW ~ 15000 Da (REF: www.meg... <Preview truncated at 128 characters> | Arabinan [extracellular space] ⇌ Arabinan [periplasm] | several | - | - | -
ARABINOGALtex: Larch arabinogalactan, gal/ara 6:1, small amount of glcur, MW ~ 116000 diffusion extracellular to periplasm | Larch arabinogalactan [extracellular space] ⇌ Larch arabinogalactan [periplasm] | several | - | - | -
ARABINOXYLtex: Arabinoxylan, 30 xyl_D, 18 arab_L, 3 gal, 3 glc_D diffusion extracellular to periplasm | Arabinoxylan [extracellular space] ⇌ Arabinoxylan [periplasm] | several | - | - | -
ARABTTRtex: Arabinotriose diffusion extracellular to periplasm | Arabinotriose [extracellular space] ⇌ Arabinotriose [periplasm] | several | - | - | -
ARAB_Ltex: L-arabinose diffusion extracellular to periplasm | L-arabinose [extracellular space] ⇌ L-arabinose [periplasm] | several | - | - | -
ARBabcpp: L-arabinose transport via ABC system, periplasmatic | L-arabinose [periplasm] + ATP [cytosol] + H2O [cytosol] → ADP [cytosol] + L-arabinose [cytosol] + H+ [cytosol] + phosphate [cytosol] | several | 3.6.3.17 | - | -
ARG_Ltex: L-arginine diffusion extracellular to periplasm | L-arginine [extracellular space] ⇌ L-arginine [periplasm] | several | - | - | -
ARGt2pp: L arginine transport in via proton symport, periplasmatic | L-arginine [periplasm] + H+ [periplasm] → L-arginine [cytosol] + H+ [cytosol] | several | - | - | -
ARSENBtex: Arsenobetaine diffusion extracellular to periplasm | Arsenobetaine [extracellular space] ⇌ Arsenobetaine [periplasm] | several | - | - | -
ARSENBabcpp: arsenobetaine transport in via ABC system, periplasmatic | Arsenobetaine [periplasm] + ATP [cytosol] + H2O [cytosol] → ADP [cytosol] + Arsenobetaine [cytosol] + H+ [cytosol] + phosphate [cytosol] | several | - | - | -
BGLCtex: beta-glucans diffusion extracellular to periplasm | beta-glucans [extracellular space] ⇌ beta-glucans [periplasm] | several | - | - | -
BUTAMtex: n-butylamine diffusion extracellular to periplasm | n-butylamine [extracellular space] ⇌ n-butylamine [periplasm] | several | - | - | -
BUTAMt2rpp: n-butylamine transport in via proton symport, periplasmatic | n-butylamine [periplasm] + H+ [periplasm] ⇌ n-butylamine [cytosol] + H+ [cytosol] | several | - | - | -
BZAMt2rpp: Benzamide transport via proton symport, periplasm | Benzamide [periplasm] + H+ [periplasm] ⇌ Benzamide [cytosol] + H+ [cytosol] | several | - | - | -
BZtepp: beta-glucuronidase reaction product export Benzoate, periplasmatic | benzoate [cytosol] → benzoate [periplasm] | several | - | - | -
BZtex: benzoate diffusion extracellular to periplasm | benzoate [extracellular space] ⇌ benzoate [periplasm] | several | - | - | -
CA2tex: calcium(2+) diffusion extracellular to periplasm | calcium(2+) [extracellular space] ⇌ calcium(2+) [periplasm] | several | 3.6.3.8 | - | -
CA2abcpp: calcium transport via ABC system, periplasmatic | ATP [cytosol] + calcium(2+) [periplasm] + H2O [cytosol] → ADP [cytosol] + calcium(2+) [cytosol] + H+ [cytosol] + phosphate [cytosol] | several | 3.6.3, 3.6.3.8 | - | -
CITCAtpp: citrate-ca2[c]:H+ symporter, periplasmatic | calcium(2+) [periplasm] + Citrate [periplasm] + H+ [periplasm] ⇌ calcium(2+) [cytosol] + Citrate [cytosol] + H+ [cytosol] | several | - | - | -
CBL1tex: Cob(I)alamin diffusion extracellular to periplasm | Cob(I)alamin [extracellular space] ⇌ Cob(I)alamin [periplasm] | several | - | - | -
CBL1abcpp: Cob(1)alamin transport via ABC system, periplasmatic | ATP [cytosol] + Cob(I)alamin [periplasm] + H2O [cytosol] → ADP [cytosol] + Cob(I)alamin [cytosol] + H+ [cytosol] + phosphate [cytosol] | several | 3.6.3.33 | - | -
CBL2tex: Cob(II)alamin diffusion extracellular to periplasm | Cob(II)alamin [extracellular space] ⇌ Cob(II)alamin [periplasm] | several | - | - | -
CBL2abcpp: Cob(II)alamin transport via ABC system, periplasmatic | ATP [cytosol] + Cob(II)alamin [periplasm] + H2O [cytosol] → ADP [cytosol] + Cob(II)alamin [cytosol] + H+ [cytosol] + phosphate [cytosol] | several | - | - | -
CD2abc1pp: cadmium transport out via ABC system, periplasmatic | ATP [cytosol] + Cadmium [cytosol] + H2O [cytosol] → ADP [cytosol] + Cadmium [periplasm] + H+ [cytosol] + phosphate [cytosol] | several | - | - | -
CD2t6rpp: cadmium transport out via antiport, reversible, periplasmatic | Cadmium [cytosol] + H+ [periplasm] + potassium [periplasm] ⇌ Cadmium [periplasm] + H+ [cytosol] + potassium [cytosol] | several | - | - | -
CD2tex: Cadmium diffusion extracellular to periplasm | Cadmium [extracellular space] ⇌ Cadmium [periplasm] | several | - | - | -
Kt1rpp: potassium transport via uniport reversible (facilitated diffusion), periplasmatic | potassium [periplasm] ⇌ potassium [cytosol] | several | - | - | -
Kt3pp: potassium proton antiporter irreversible, periplasmatic | H+ [periplasm] + potassium [cytosol] → H+ [cytosol] + potassium [periplasm] | several | - | - | -
Ktex: potassium diffusion extracellular to periplasm | potassium [extracellular space] ⇌ potassium [periplasm] | several | - | - | -
ZN2t4pp: ZN2t4, periplasmatic | H+ [periplasm] + potassium [periplasm] + Zinc [cytosol] ⇌ H+ [cytosol] + potassium [cytosol] + Zinc [periplasm] | several | - | - | -
ZN2tex: Zinc diffusion extracellular to periplasm | Zinc [extracellular space] ⇌ Zinc [periplasm] | several | - | - | -
ZNabcpp: zinc transport via ABC system, periplasmatic | ATP [cytosol] + H2O [cytosol] + Zinc [periplasm] → ADP [cytosol] + H+ [cytosol] + phosphate [cytosol] + Zinc [cytosol] | several | 3.6.3.5 | - | -
CELLBtex: cellobiose diffusion extracellular to periplasm | cellobiose [extracellular space] ⇌ cellobiose [periplasm] | several | - | - | -
CELLBabcpp: Cellobiose transport via ATP transporter, periplasmatic | ATP [cytosol] + cellobiose [periplasm] + H2O [cytosol] → ADP [cytosol] + cellobiose [cytosol] + H+ [cytosol] + phosphate [cytosol] | several | - | - | -
CITtex: Citrate diffusion extracellular to periplasm | Citrate [extracellular space] ⇌ Citrate [periplasm] | several | - | - | -
CLtex: Chloride diffusion extracellular to periplasm | Chloride [extracellular space] ⇌ Chloride [periplasm] | several | - | - | -
r2137pp: Major Facilitator(MFS) TCDB:2.A.1.14.6, periplasmatic | Chloride [periplasm] ⇌ Chloride [cytosol] | several | - | - | -
CO2tex: carbon dioxide diffusion extracellular to periplasm | CO2 [extracellular space] ⇌ CO2 [periplasm] | several | - | - | -
CO2tpp: CO2 Transporter via Diffusion, periplasmatic | CO2 [periplasm] ⇌ CO2 [cytosol] | several | - | - | -
COBALT2tex: Co2+ diffusion extracellular to periplasm | Co2+ [extracellular space] ⇌ Co2+ [periplasm] | several | - | - | -
COBALTt5pp: cobalt transport in/out via permease (no H+), periplasmatic | Co2+ [cytosol] ⇌ Co2+ [periplasm] | several | - | - | -
CRO4t3pp: chromate transport out via proton antiport, periplasmatic | chromate [cytosol] + H+ [periplasm] ⇌ chromate [periplasm] + H+ [cytosol] | several | - | - | -
CRO4tex: chromate diffusion extracellular to periplasm | chromate [extracellular space] ⇌ chromate [periplasm] | several | - | - | -
CSPG_AB_RESTtex: Not degradable product CSABCPASE_A/B, Gal4S-Gal-Xyl-L-Ser-protein diffusion extracellular to periplasm | Not degradable product CSABCPASE_A/B, Gal4S-Gal-Xyl-L-Ser-protein [extracellular space] ⇌ Not degradable product CSABCPASE_A/B, Gal4S-Gal-Xyl-L-Ser-protein [periplasm] | several | - | - | -
CSPG_A_DEGRtex: Dimer GalNAc4S-GlcA diffusion extracellular to periplasm | Dimer GalNAc4S-GlcA [extracellular space] ⇌ Dimer GalNAc4S-GlcA [periplasm] | several | - | - | -
CSPG_Atex: chondroitin sulfate A (GalNAc4S-GlcA) proteoglycan diffusion extracellular to periplasm | chondroitin sulfate A (GalNAc4S-GlcA) proteoglycan [extracellular space] ⇌ chondroitin sulfate A (GalNAc4S-GlcA) proteoglycan [periplasm] | several | - | - | -
CSPG_B_DEGRtex: Dimer GalNAc4S-IdoA2S diffusion extracellular to periplasm | Dimer GalNAc4S-IdoA2S [extracellular space] ⇌ Dimer GalNAc4S-IdoA2S [periplasm] | several | - | - | -
CSPG_Btex: chondroitin sulfate B / dermatan sulfate (IdoA2S-GalNAc4S) proteoglycan diffusion extracellular to periplasm | chondroitin sulfate B / dermatan sulfate (IdoA2S-GalNAc4S) proteoglycan [extracellular space] ⇌ chondroitin sulfate B / dermatan sulfate (IdoA2S-GalNAc4S) proteoglycan [periplasm] | several | - | - | -
CSPG_C_DEGRtex: Dimer GalNAc6S-GlcA diffusion extracellular to periplasm | Dimer GalNAc6S-GlcA [extracellular space] ⇌ Dimer GalNAc6S-GlcA [periplasm] | several | - | - | -
CSPG_C_RESTtex: Not degradable product CSABCPASE_C, Gal6S-Gal-Xyl-L-Ser-protein diffusion extracellular to periplasm | Not degradable product CSABCPASE_C, Gal6S-Gal-Xyl-L-Ser-protein [extracellular space] ⇌ Not degradable product CSABCPASE_C, Gal6S-Gal-Xyl-L-Ser-protein [periplasm] | several | - | - | -
CSPG_Ctex: chondroitin sulfate C (GalNAc6S-GlcA) proteoglycan diffusion extracellular to periplasm | chondroitin sulfate C (GalNAc6S-GlcA) proteoglycan [extracellular space] ⇌ chondroitin sulfate C (GalNAc6S-GlcA) proteoglycan [periplasm] | several | - | - | -
CTBTtex: crotonobetaine diffusion extracellular to periplasm | crotonobetaine [extracellular space] ⇌ crotonobetaine [periplasm] | several | - | - | -
CTBTabcpp: Crotono-betaine ABC transport, periplasmatic | ATP [cytosol] + crotonobetaine [periplasm] + H2O [cytosol] → ADP [cytosol] + crotonobetaine [cytosol] + H+ [cytosol] + phosphate [cytosol] | several | - | - | -
CU2tex: Cu2+ diffusion extracellular to periplasm | Cu2+ [extracellular space] ⇌ Cu2+ [periplasm] | several | - | - | -
Cuabcpp: Copper transport via ABC system, periplasmatic | ATP [cytosol] + Cu2+ [periplasm] + H2O [cytosol] → ADP [cytosol] + Cu2+ [cytosol] + H+ [cytosol] + phosphate [cytosol] | several | - | - | -
Cut1pp: Copper export via ATPase, periplasmatic | ATP [cytosol] + Cu2+ [cytosol] + H2O [cytosol] → ADP [cytosol] + Cu2+ [periplasm] + H+ [cytosol] + phosphate [cytosol] | several | - | - | -
CYS_Ltex: L-cysteine diffusion extracellular to periplasm | L-cysteine [extracellular space] ⇌ L-cysteine [periplasm] | several | - | - | -
CYTDtex: Cytidine diffusion extracellular to periplasm | Cytidine [extracellular space] ⇌ Cytidine [periplasm] | several | - | - | -
CYTDt2rpp: Cytidine Transport in via Proton Symport, Reversible, periplasmatic | Cytidine [periplasm] + H+ [periplasm] ⇌ Cytidine [cytosol] + H+ [cytosol] | several | - | - | -
DAD_2tex: 2-deoxyadenosine diffusion extracellular to periplasm | 2-deoxyadenosine [extracellular space] ⇌ 2-deoxyadenosine [periplasm] | several | - | - | -
DADNt2rpp: deoxyadenosine transport in via proton symport reversible, periplasmatic | 2-deoxyadenosine [periplasm] + H+ [periplasm] ⇌ 2-deoxyadenosine [cytosol] + H+ [cytosol] | several | - | - | -
DCYTtex: Deoxycytidine diffusion extracellular to periplasm | Deoxycytidine [extracellular space] ⇌ Deoxycytidine [periplasm] | several | - | - | -
DCYTt2rpp: deoxycytidine transport in via proton symport reversible, periplasmatic | Deoxycytidine [periplasm] + H+ [periplasm] ⇌ Deoxycytidine [cytosol] + H+ [cytosol] | several | - | - | -
DEXTRAN40tex: Dextran 40, 1,6-alpha-D-Glucan diffusion extracellular to periplasm | Dextran 40, 1,6-alpha-D-Glucan [extracellular space] ⇌ Dextran 40, 1,6-alpha-D-Glucan [periplasm] | several | - | - | -
DEXTRINtex: Dextrin diffusion extracellular to periplasm | Dextrin [extracellular space] ⇌ Dextrin [periplasm] | several | - | - | -
DEXTRINabcpp: Dextrin uptake via ABC transporter, periplasmatic | ATP [cytosol] + Dextrin [periplasm] + H2O [cytosol] → ADP [cytosol] + Dextrin [cytosol] + H+ [cytosol] + phosphate [cytosol] | several | - | - | -
DGSNtex: Deoxyguanosine diffusion extracellular to periplasm | Deoxyguanosine [extracellular space] ⇌ Deoxyguanosine [periplasm] | several | - | - | -
DGSNt2pp: deoxyguanosine transport in via proton symport, periplasmatic | Deoxyguanosine [periplasm] + H+ [periplasm] → Deoxyguanosine [cytosol] + H+ [cytosol] | several | - | - | -
DINtex: Deoxyinosine diffusion extracellular to periplasm | Deoxyinosine [extracellular space] ⇌ Deoxyinosine [periplasm] | several | - | - | -
DINSt2pp: deoxyinosine transport in via proton symport, periplasmatic | Deoxyinosine [periplasm] + H+ [periplasm] → Deoxyinosine [cytosol] + H+ [cytosol] | several | - | - | -
DMAtex: Dimethylamine diffusion extracellular to periplasm | Dimethylamine [extracellular space] ⇌ Dimethylamine [periplasm] | several | - | - | -
DMAt2rpp: Dimethylamine transport via proton symport, reversible, periplasmatic | Dimethylamine [periplasm] + H+ [periplasm] ⇌ Dimethylamine [cytosol] + H+ [cytosol] | several | - | - | -
DURItex: Deoxyuridine diffusion extracellular to periplasm | Deoxyuridine [extracellular space] ⇌ Deoxyuridine [periplasm] | several | - | - | -
DURIt2pp: deoxyuridine transport in via proton symport, periplasmatic | Deoxyuridine [periplasm] + H+ [periplasm] → Deoxyuridine [cytosol] + H+ [cytosol] | several | - | - | -
FE2tex: Fe2+ diffusion extracellular to periplasm | Fe2+ [extracellular space] ⇌ Fe2+ [periplasm] | several | - | - | -
FE2abcpp: iron (II) transport via ABC system, periplasmatic | ATP [cytosol] + Fe2+ [periplasm] + H2O [cytosol] → ADP [cytosol] + Fe2+ [cytosol] + H+ [cytosol] + phosphate [cytosol] | several | - | - | -
FE3tex: Fe3+ diffusion extracellular to periplasm | Fe3+ [extracellular space] ⇌ Fe3+ [periplasm] | several | - | - | -
FE3abcpp: iron (III) transport via ABC system, periplasmatic | ATP [cytosol] + Fe3+ [periplasm] + H2O [cytosol] → ADP [cytosol] + Fe3+ [cytosol] + H+ [cytosol] + phosphate [cytosol] | several | 3.6.3.30 | - | -
FORtex: Formate diffusion extracellular to periplasm | Formate [extracellular space] ⇌ Formate [periplasm] | several | - | - | -
FORtpp: formate transport via diffusion, periplasmatic | Formate [periplasm] ⇌ Formate [cytosol] | several | - | - | -
FRUtex: D-Fructose diffusion extracellular to periplasm | D-Fructose [extracellular space] ⇌ D-Fructose [periplasm] | several | - | - | -
FRUt2rpp: D-fructose transport in via proton symport reversible, periplasmatic | D-Fructose [periplasm] + H+ [periplasm] ⇌ D-Fructose [cytosol] + H+ [cytosol] | several | - | - | -
FUC_Ltex: L-fucose diffusion extracellular to periplasm | L-fucose [extracellular space] ⇌ L-fucose [periplasm] | several | - | - | -
FUCt2_1pp: L-fucose transport via proton symport (2 per proton), periplasmatic | 2 L-fucose [periplasm] + H+ [periplasm] ⇌ 2 L-fucose [cytosol] + H+ [cytosol] | several | - | - | -
FUMtex: Fumarate diffusion extracellular to periplasm | Fumarate [extracellular space] ⇌ Fumarate [periplasm] | several | - | - | -
FUMt2pp: fumarate irreversible transport via symport, periplasmatic | Fumarate [periplasm] + H+ [periplasm] → Fumarate [cytosol] + H+ [cytosol] | several | - | - | -
GALMANNANtex: Carob galactomannan, Gal:Man ratio 22/78. 220 gal, 780 man assumed diffusion extracellular to periplasm | Carob galactomannan [extracellular space] ⇌ Carob galactomannan [periplasm] | several | - | - | -
GALTtex: galactitol diffusion extracellular to periplasm | galactitol [extracellular space] ⇌ galactitol [periplasm] | several | - | - | -
GALTptspp: Galactitol transport via PEP:Pyr PTS, periplasmatic | galactitol [periplasm] + Phosphoenolpyruvate [cytosol] → Galactitol 1-phosphate [cytosol] + Pyruvate [cytosol] | several | - | - | -
PYRt2rpp: Transport of Pyruvate Reversible via Proton Symport, periplasmatic | H+ [periplasm] + Pyruvate [periplasm] ⇌ H+ [cytosol] + Pyruvate [cytosol] | several | - | - | -
GALURt2rpp: galacturonate transport in via proton symport, periplasmatic | D-Galacturonate [cytosol] + H+ [cytosol] ⇌ D-Galacturonate [periplasm] + H+ [periplasm] | several | - | - | -
GALURtex: D-Galacturonate diffusion extracellular to periplasm | D-Galacturonate [extracellular space] ⇌ D-Galacturonate [periplasm] | several | - | - | -
GALtex: D-Galactose diffusion extracellular to periplasm | D-Galactose [extracellular space] ⇌ D-Galactose [periplasm] | several | - | - | -
GALabcpp: D-galactose transport via ABC system, periplasmatic | ATP [cytosol] + D-Galactose [periplasm] + H2O [cytosol] → ADP [cytosol] + D-Galactose [cytosol] + H+ [cytosol] + phosphate [cytosol] | several | 3.6.3.17 | - | -
GAM26Stex: Glucosamine 2,6-sulfate diffusion extracellular to periplasm | Glucosamine 2,6-sulfate [extracellular space] ⇌ Glucosamine 2,6-sulfate [periplasm] | several | - | - | -
GAMtex: D-Glucosamine diffusion extracellular to periplasm | D-Glucosamine [extracellular space] ⇌ D-Glucosamine [periplasm] | several | - | - | -
GAMt2rpp: glucosamine transport (proton symport), periplasmatic | D-Glucosamine [periplasm] + H+ [periplasm] ⇌ D-Glucosamine [cytosol] + H+ [cytosol] | several | - | - | -
GBBTNtex: gamma-butyrobetaine diffusion extracellular to periplasm | gamma-butyrobetaine [extracellular space] ⇌ gamma-butyrobetaine [periplasm] | several | - | - | -
GBBTNabcpp: gbbtn[c] ABC transport, periplasmatic | ATP [cytosol] + gamma-butyrobetaine [periplasm] + H2O [cytosol] → ADP [cytosol] + gamma-butyrobetaine [cytosol] + H+ [cytosol] + phosphate [cytosol] | several | - | - | -
GCALDtex: glycolaldehyde diffusion extracellular to periplasm | glycolaldehyde [extracellular space] ⇌ glycolaldehyde [periplasm] | several | - | - | -
GCALDtpp: Glycoaldehydye reversible transport, periplasmatic | glycolaldehyde [periplasm] ⇌ glycolaldehyde [cytosol] | several | - | - | -
GLCMANNANtex: Konjac glucomannan, MW 77,500 (PMID:17962981), Man:Glc ~ 2:1. -> 286 man, 143 glc_D diffusion extracellular to periplasm | Konjac glucomannan [extracellular space] ⇌ Konjac glucomannan [periplasm] | several | - | - | -
GLCURtex: D-glucuronate diffusion extracellular to periplasm | D-glucuronate [extracellular space] ⇌ D-glucuronate [periplasm] | several | - | - | -
GLCURt2rpp: glucuronate transport in via proton symport, periplasmatic | D-glucuronate [periplasm] + H+ [periplasm] ⇌ D-glucuronate [cytosol] + H+ [cytosol] | several | - | - | -
GLC_Dtex: D-glucose diffusion extracellular to periplasm | D-glucose [extracellular space] ⇌ D-glucose [periplasm] | several | - | - | -
GLCabcpp: D-glucose transport via ABC system, periplasmatic | ATP [cytosol] + D-glucose [periplasm] + H2O [cytosol] → ADP [cytosol] + D-glucose [cytosol] + H+ [cytosol] + phosphate [cytosol] | several | 3.6.3.17 | - | -
GLU_Ltex: L-glutamate diffusion extracellular to periplasm | L-glutamate [extracellular space] ⇌ L-glutamate [periplasm] | several | - | - | -
GLUt2rpp: L-glutamate transport via proton symport, reversible, periplasmatic | L-glutamate [periplasm] + H+ [periplasm] ⇌ L-glutamate [cytosol] + H+ [cytosol] | several | - | - | -
GLYBtex: glycine betaine diffusion extracellular to periplasm | glycine betaine [extracellular space] ⇌ glycine betaine [periplasm] | several | - | - | -
GLYBabcpp: Glycine betaine transport via ABC system, periplasmatic | ATP [cytosol] + glycine betaine [periplasm] + H2O [cytosol] → ADP [cytosol] + glycine betaine [cytosol] + H+ [cytosol] + phosphate [cytosol] | several | - | - | -
GLYGN2tex: glycogen, structure 2 (glycogenin-1,6-{7[1,4-Glc], 4[1,4-Glc]}) diffusion extracellular to periplasm | glycogen, structure 2 (glycogenin-1,6-{7[1,4-Glc], 4[1,4-Glc]}) [extracellular space] ⇌ glycogen, structure 2 (glycogenin-1,6-{7[1,4-Glc], 4[1,4-Glc]}) [periplasm] | several | - | - | -
GLYGN4tex: glycogen, structure 4 (glycogenin-1,6-{2[1,4-Glc], [1,4-Glc]}) diffusion extracellular to periplasm | glycogen, structure 4 (glycogenin-1,6-{2[1,4-Glc], [1,4-Glc]}) [extracellular space] ⇌ glycogen, structure 4 (glycogenin-1,6-{2[1,4-Glc], [1,4-Glc]}) [periplasm] | several | - | - | -
GLYGN5tex: glycogen, structure 5 (glycogenin-2[1,4-Glc]) diffusion extracellular to periplasm | glycogen, structure 5 (glycogenin-2[1,4-Glc]) [extracellular space] ⇌ glycogen, structure 5 (glycogenin-2[1,4-Glc]) [periplasm] | several | - | - | -
GSNtex: Guanosine diffusion extracellular to periplasm | Guanosine [extracellular space] ⇌ Guanosine [periplasm] | several | - | - | -
GSNt2rpp: Guanosine Transport in via Proton Symport Reversible, periplasmatic | Guanosine [periplasm] + H+ [periplasm] ⇌ Guanosine [cytosol] + H+ [cytosol] | several | - | - | -
GTHOXtex: Oxidized glutathione diffusion extracellular to periplasm | Oxidized glutathione [extracellular space] ⇌ Oxidized glutathione [periplasm] | several | - | - | -
GTHOXti3pp: oxidized glutathione irreversible uniport, periplasmatic | Oxidized glutathione [periplasm] → Oxidized glutathione [cytosol] | several | - | - | -
GULURtex: L-Guluronic acid diffusion extracellular to periplasm | L-Guluronic acid [extracellular space] ⇌ L-Guluronic acid [periplasm] | several | - | - | -
H2Otex: Water diffusion extracellular to periplasm | H2O [extracellular space] ⇌ H2O [periplasm] | several | - | - | -
H2Otpp: H2O Transport via Diffusion, periplasmatic | H2O [periplasm] ⇌ H2O [cytosol] | several | - | - | -
H2Stex: Hydrogen sulfide diffusion extracellular to periplasm | Hydrogen sulfide [extracellular space] ⇌ Hydrogen sulfide [periplasm] | several | - | - | -
H2Stpp: h2s transport (diffusion), periplasmatic | Hydrogen sulfide [periplasm] ⇌ Hydrogen sulfide [cytosol] | several | - | - | -
H2tdpp: hydrogen transport, periplasmatic | Hydrogen [cytosol] ⇌ Hydrogen [periplasm] | several | - | - | -
H2tex: Hydrogen diffusion extracellular to periplasm | Hydrogen [extracellular space] ⇌ Hydrogen [periplasm] | several | - | - | -
HA_DEG1tex: hyaluronan degradation product 1 diffusion extracellular to periplasm | hyaluronan degradation product 1 [extracellular space] ⇌ hyaluronan degradation product 1 [periplasm] | several | - | - | -
HA_PRE1tex: hyaluronan biosynthesis, precursor 1 diffusion extracellular to periplasm | hyaluronan biosynthesis, precursor 1 [extracellular space] ⇌ hyaluronan biosynthesis, precursor 1 [periplasm] | several | - | - | -
HAtex: hyaluronan diffusion extracellular to periplasm | hyaluronan [extracellular space] ⇌ hyaluronan [periplasm] | several | - | - | -
HG2abcpp: Mercury (Hg+2) ABC transporter, periplasmatic | ATP [cytosol] + H2O [cytosol] + Hg2+ [cytosol] → ADP [cytosol] + H+ [cytosol] + Hg2+ [periplasm] + phosphate [cytosol] | several | - | - | -
HG2tex: Hg2+ diffusion extracellular to periplasm | Hg2+ [extracellular space] ⇌ Hg2+ [periplasm] | several | - | - | -